Organism: Edaphosphingomonas laterariae. Proteins placed by automatic annotation (unreviewed entries).

Member: 7-carboxy-7-deazaguanine synthase (EC 4.3.99.3). Genes: queE (SAMN06295912_103126, A0A239CZ14)
  6-carboxy-5,6,7,8-tetrahydropterin + H(+) = 7-carboxy-7-carbaguanine + NH4(+) [RHEA:27974]
Member: 7-cyano-7-deazaguanine synthase (EC 6.3.4.20). Genes: queC (SAMN06295912_103125, A0A239CZQ4)
  7-carboxy-7-carbaguanine + NH4(+) + 2 ATP = 7-cyano-7-carbaguanine + 2 AMP + 2 diphosphate + 2 H(+) [RHEA:27982]

Pathway: 7-cyano-7-deazaguanine biosynthesis (purine metabolism) in Edaphosphingomonas laterariae.
